Purine metabolism - Corynebacterium aquatimens
KEGG pathway caqm00230
Organism: Corynebacterium aquatimens (Prokaryotes > Bacteria > Actinomycetota > Corynebacterium)
Projected from a reference pathway through KEGG orthologs, so not all of it need apply to this organism.
Class: Metabolism > Nucleotide metabolism

De novo purine biosynthesis, PRPP + glutamine => IMP (module M00048, complete in this genome)
Step 1: 5-Phospho-alpha-D-ribose 1-diphosphate + L-Glutamine => 5-Phosphoribosylamine. 5-Phosphoribosylamine + Diphosphate + L-Glutamate <=> L-Glutamine + 5-Phospho-alpha-D-ribose 1-diphosphate + H2O (R01072, EC 2.4.2.14). Catalysed by amidophosphoribosyltransferase: purF (CAQUA_02160).
Step 2: 5-Phosphoribosylamine => 5'-Phosphoribosylglycinamide. ATP + 5-Phosphoribosylamine + Glycine <=> ADP + Orthophosphate + 5'-Phosphoribosylglycinamide (R04144, EC 6.3.4.13). Catalysed by phosphoribosylamine---glycine ligase: purD (CAQUA_02085).
Step 3: 5'-Phosphoribosylglycinamide => 5'-Phosphoribosyl-N-formylglycinamide. 10-Formyltetrahydrofolate + 5'-Phosphoribosylglycinamide <=> Tetrahydrofolate + 5'-Phosphoribosyl-N-formylglycinamide (R04325, EC 2.1.2.2). Catalysed by phosphoribosylglycinamide formyltransferase 1: purN (CAQUA_08170).
Step 4: 5'-Phosphoribosyl-N-formylglycinamide => 2-(Formamido)-N1-(5'-phosphoribosyl)acetamidine. ATP + 5'-Phosphoribosyl-N-formylglycinamide + L-Glutamine + H2O <=> ADP + Orthophosphate + 2-(Formamido)-N1-(5'-phosphoribosyl)acetamidine + L-Glutamate (R04463, EC 6.3.5.3). Catalysed by phosphoribosylformylglycinamidine synthase subunit PurS: CAQUA_02135; phosphoribosylformylglycinamidine synthase subunit PurQ / glutaminase: purQ (CAQUA_02140); phosphoribosylformylglycinamidine synthase subunit PurL: purL (CAQUA_02145).
Step 5: 2-(Formamido)-N1-(5'-phosphoribosyl)acetamidine => Aminoimidazole ribotide. ATP + 2-(Formamido)-N1-(5'-phosphoribosyl)acetamidine <=> ADP + Orthophosphate + Aminoimidazole ribotide (R04208, EC 6.3.3.1). Catalysed by phosphoribosylformylglycinamidine cyclo-ligase: purM (CAQUA_02165).
Step 6: Aminoimidazole ribotide => 5-Carboxyamino-1-(5-phospho-D-ribosyl)imidazole. ATP + Aminoimidazole ribotide + HCO3- <=> ADP + Orthophosphate + 5-Carboxyamino-1-(5-phospho-D-ribosyl)imidazole (R07404, EC 6.3.4.18). Catalysed by 5-(carboxyamino)imidazole ribonucleotide synthase: purK (CAQUA_09240).
Step 7: 5-Carboxyamino-1-(5-phospho-D-ribosyl)imidazole <=> 1-(5-Phospho-D-ribosyl)-5-amino-4-imidazolecarboxylate (R07405, EC 5.4.99.18). Catalysed by 5-(carboxyamino)imidazole ribonucleotide mutase: purE (CAQUA_09235).
Step 8: 1-(5-Phospho-D-ribosyl)-5-amino-4-imidazolecarboxylate <=> 1-(5'-Phosphoribosyl)-5-amino-4-(N-succinocarboxamide)-imidazole. ATP + 1-(5-Phospho-D-ribosyl)-5-amino-4-imidazolecarboxylate + L-Aspartate <=> ADP + Orthophosphate + 1-(5'-Phosphoribosyl)-5-amino-4-(N-succinocarboxamide)-imidazole (R04591, EC 6.3.2.6). Catalysed by phosphoribosylaminoimidazole-succinocarboxamide synthase: purC (CAQUA_02100).
Step 9: 1-(5'-Phosphoribosyl)-5-amino-4-(N-succinocarboxamide)-imidazole <=> 1-(5'-Phosphoribosyl)-5-amino-4-imidazolecarboxamide. 1-(5'-Phosphoribosyl)-5-amino-4-(N-succinocarboxamide)-imidazole <=> Fumarate + 1-(5'-Phosphoribosyl)-5-amino-4-imidazolecarboxamide (R04559, EC 4.3.2.2). Catalysed by adenylosuccinate lyase: purB (CAQUA_02090).
Step 10: 1-(5'-Phosphoribosyl)-5-amino-4-imidazolecarboxamide => 1-(5'-Phosphoribosyl)-5-formamido-4-imidazolecarboxamide. 10-Formyltetrahydrofolate + 1-(5'-Phosphoribosyl)-5-amino-4-imidazolecarboxamide <=> Tetrahydrofolate + 1-(5'-Phosphoribosyl)-5-formamido-4-imidazolecarboxamide (R04560, EC 2.1.2.3). Catalysed by phosphoribosylaminoimidazolecarboxamide formyltransferase / IMP cyclohydrolase: purH (CAQUA_08165).
Step 11: 1-(5'-Phosphoribosyl)-5-formamido-4-imidazolecarboxamide <=> IMP. IMP + H2O <=> 1-(5'-Phosphoribosyl)-5-formamido-4-imidazolecarboxamide (R01127, EC 3.5.4.10). Catalysed by phosphoribosylaminoimidazolecarboxamide formyltransferase / IMP cyclohydrolase: purH.

Guanine ribonucleotide biosynthesis, IMP => GDP,GTP (module M00050, complete in this genome)
Step 1: IMP => Xanthosine 5'-phosphate. IMP + NAD+ + H2O <=> Xanthosine 5'-phosphate + NADH + H+ (R01130, EC 1.1.1.205). Catalysed by IMP dehydrogenase: CAQUA_09540, guaB (CAQUA_09545).
Step 2: Xanthosine 5'-phosphate => GMP. ATP + Xanthosine 5'-phosphate + Ammonia <=> AMP + Diphosphate + GMP (R01230, EC 6.3.5.2). Catalysed by GMP synthase (glutamine-hydrolysing): guaA1 (CAQUA_05585), CAQUA_05605, guaA2 (CAQUA_05630), guaA3 (CAQUA_09515). Alternatively: ATP + Xanthosine 5'-phosphate + L-Glutamine + H2O <=> AMP + Diphosphate + GMP + L-Glutamate (R01231, EC 6.3.5.2). Catalysed by GMP synthase (glutamine-hydrolysing): guaA1, CAQUA_05605, guaA2, guaA3.
Step 3: GMP <=> GDP. ATP + GMP <=> ADP + GDP (R00332, EC 2.7.4.8). Catalysed by guanylate kinase: gmk (CAQUA_05355).
Step 4: GDP <=> GTP. ATP + GDP <=> ADP + GTP (R00330, EC 2.7.4.6). Catalysed by nucleoside-diphosphate kinase: ndk (CAQUA_02995).

Adenine ribonucleotide biosynthesis, IMP => ADP,ATP (module M00049, complete in this genome)
Step 1: IMP => N6-(1,2-Dicarboxyethyl)-AMP. GTP + IMP + L-Aspartate <=> GDP + Orthophosphate + N6-(1,2-Dicarboxyethyl)-AMP (R01135, EC 6.3.4.4). Catalysed by adenylosuccinate synthase: purA (CAQUA_10080).
Step 2: N6-(1,2-Dicarboxyethyl)-AMP => AMP. N6-(1,2-Dicarboxyethyl)-AMP <=> Fumarate + AMP (R01083, EC 4.3.2.2). Catalysed by adenylosuccinate lyase: purB.
Step 3: AMP <=> ADP. ATP + AMP <=> 2 ADP (R00127, EC 2.7.4.3). Catalysed by adenylate kinase: adk (CAQUA_09765).
Step 4: ADP <=> ATP. ATP + NDP <=> ADP + Nucleoside triphosphate (R00331, EC 2.7.4.6). Catalysed by nucleoside-diphosphate kinase: ndk.

Deoxyribonucleotide biosynthesis, ADP/GDP/CDP/UDP => dATP/dGTP/dCTP/dUTP (module M00053, complete in this genome)
Step 1: ADP => dADP. dADP + Thioredoxin disulfide + H2O <=> Thioredoxin + ADP (R02017, EC 1.17.4.1). Catalysed by ribonucleoside-diphosphate reductase alpha chain: nrdE2 (CAQUA_02450); ribonucleoside-diphosphate reductase beta chain: nrdF2 (CAQUA_02455).
Step 2: dADP <=> dATP. ATP + dADP <=> ADP + dATP (R01137, EC 2.7.4.6). Catalysed by nucleoside-diphosphate kinase: ndk.
Step 3: New starting compound: GDP => dGDP. dGDP + Thioredoxin disulfide + H2O <=> GDP + Thioredoxin (R02019, EC 1.17.4.1). Catalysed by ribonucleoside-diphosphate reductase alpha chain: nrdE2; ribonucleoside-diphosphate reductase beta chain: nrdF2.
Step 4: dGDP <=> dGTP. ATP + dGDP <=> ADP + dGTP (R01857, EC 2.7.4.6). Catalysed by nucleoside-diphosphate kinase: ndk.
Step 5: New starting compound: CDP => dCDP. dCDP + Thioredoxin disulfide + H2O <=> Thioredoxin + CDP (R02024, EC 1.17.4.1). Catalysed by ribonucleoside-diphosphate reductase alpha chain: nrdE2; ribonucleoside-diphosphate reductase beta chain: nrdF2.
Step 6: dCDP => dCTP. ATP + dCDP <=> ADP + dCTP (R02326, EC 2.7.4.6). Catalysed by nucleoside-diphosphate kinase: ndk.
Step 7: New starting compound: UDP => dUDP. dUDP + Thioredoxin disulfide + H2O <=> Thioredoxin + UDP (R02018, EC 1.17.4.1). Catalysed by ribonucleoside-diphosphate reductase alpha chain: nrdE2; ribonucleoside-diphosphate reductase beta chain: nrdF2.
Step 8: dUDP => dUTP. ATP + dUDP <=> ADP + dUTP (R02331, EC 2.7.4.6). Catalysed by nucleoside-diphosphate kinase: ndk.

Further reactions
  Adenosine => Inosine. Adenosine + H2O <=> Inosine + Ammonia (R01560, EC 3.5.4.4). Catalysed by purine-nucleoside/S-methyl-5'-thioadenosine phosphorylase / adenosine deaminase: yfiH (CAQUA_03945).
  Inosine <=> Hypoxanthine. Inosine + Orthophosphate <=> Hypoxanthine + alpha-D-Ribose 1-phosphate (R01863, EC 2.4.2.1). Catalysed by purine-nucleoside/S-methyl-5'-thioadenosine phosphorylase / adenosine deaminase: yfiH.
  Guanosine <=> Guanine. Guanosine + Orthophosphate <=> Guanine + alpha-D-Ribose 1-phosphate (R02147, EC 2.4.2.1). Catalysed by purine-nucleoside/S-methyl-5'-thioadenosine phosphorylase / adenosine deaminase: yfiH.
  D-Ribose 5-phosphate => 5-Phospho-alpha-D-ribose 1-diphosphate. ATP + D-Ribose 5-phosphate <=> AMP + 5-Phospho-alpha-D-ribose 1-diphosphate (R01049, EC 2.7.6.1). Catalysed by ribose-phosphate pyrophosphokinase: prs (CAQUA_07785).
  1-(5'-Phosphoribosyl)-5-amino-4-imidazolecarboxamide <=> 5-Amino-4-imidazolecarboxyamide. 1-(5'-Phosphoribosyl)-5-amino-4-imidazolecarboxamide + Diphosphate <=> 5-Amino-4-imidazolecarboxyamide + 5-Phospho-alpha-D-ribose 1-diphosphate (R04378, EC 2.4.2.7). Catalysed by adenine phosphoribosyltransferase: apt (CAQUA_05170).
  AMP => Adenine. AMP + H2O <=> Adenine + D-Ribose 5-phosphate (R00182, EC 3.2.2.4). Catalysed by AMP nucleosidase: amn (CAQUA_00440).
  Hypoxanthine => IMP. IMP + Diphosphate <=> Hypoxanthine + 5-Phospho-alpha-D-ribose 1-diphosphate (R01132, EC 2.4.2.8). Catalysed by hypoxanthine phosphoribosyltransferase: hpt (CAQUA_01875).
  dAMP <=> dADP. ATP + dAMP <=> ADP + dADP (R01547, EC 2.7.4.3). Catalysed by adenylate kinase: adk.
  AMP <=> Adenine. AMP + Diphosphate <=> Adenine + 5-Phospho-alpha-D-ribose 1-diphosphate (R00190, EC 2.4.2.7). Catalysed by adenine phosphoribosyltransferase: apt.
  Inosine => Hypoxanthine. Inosine + H2O <=> Hypoxanthine + D-Ribose (R01770, EC 3.2.2.1). Catalysed by purine nucleosidase: rihA2 (CAQUA_07225).
  Adenosine => Adenine. Adenosine + H2O <=> Adenine + D-Ribose (R01245, EC 3.2.2.1). Catalysed by purine nucleosidase: rihA2.
  Adenosine <=> Adenine. Adenosine + Orthophosphate <=> Adenine + alpha-D-Ribose 1-phosphate (R01561, EC 2.4.2.1). Catalysed by purine-nucleoside/S-methyl-5'-thioadenosine phosphorylase / adenosine deaminase: yfiH.
  Xanthine => Xanthosine 5'-phosphate. Xanthosine 5'-phosphate + Diphosphate <=> Xanthine + 5-Phospho-alpha-D-ribose 1-diphosphate (R02142, EC 2.4.2.8). Catalysed by hypoxanthine phosphoribosyltransferase: hpt.
  Xanthosine => Xanthine. Xanthosine + H2O <=> Xanthine + D-Ribose (R02143, EC 3.2.2.1). Catalysed by purine nucleosidase: rihA2.
  ADP => P1,P4-Bis(5'-adenosyl)tetraphosphate. ADP + ATP <=> Orthophosphate + P1,P4-Bis(5'-adenosyl)tetraphosphate (R00126, EC 2.7.7.53). Catalysed by ATP adenylyltransferase: CAQUA_05105.
  ATP => 3',5'-Cyclic AMP. ATP <=> 3',5'-Cyclic AMP + Diphosphate (R00089, EC 4.6.1.1). Catalysed by adenylate cyclase: cyaB (CAQUA_01000).
  Guanosine => Guanine. Guanosine + H2O <=> Guanine + D-Ribose (R01677, EC 3.2.2.1). Catalysed by purine nucleosidase: rihA2.
  Guanine => GMP. GMP + Diphosphate <=> Guanine + 5-Phospho-alpha-D-ribose 1-diphosphate (R01229, EC 2.4.2.8). Catalysed by hypoxanthine phosphoribosyltransferase: hpt.
  dGTP => dGMP. dGTP + H2O <=> dGMP + Diphosphate (R01855, EC 3.6.1.-). Catalysed by XTP/dITP diphosphohydrolase: rdgB (CAQUA_02520).
  dGMP <=> dGDP. ATP + dGMP <=> ADP + dGDP (R02090, EC 2.7.4.8). Catalysed by guanylate kinase: gmk.
  N6-Succino-2-amino-2'-deoxyadenylate => dZMP. N6-Succino-2-amino-2'-deoxyadenylate <=> dZMP + Fumarate (R12851, EC 4.3.2.2). Catalysed by adenylosuccinate lyase: purB.
  dZMP => dZDP. dZMP + ATP <=> dZDP + ADP (R12852, EC 2.7.4.8). Catalysed by guanylate kinase: gmk.
  dZDP => dZTP. dZDP + ATP <=> dZTP + ADP (R12853, EC 2.7.4.6). Catalysed by nucleoside-diphosphate kinase: ndk.
  dGTP => Deoxyguanosine. dGTP + H2O <=> Deoxyguanosine + Triphosphate (R01856, EC 3.1.5.1). Catalysed by dGTPase: dgt (CAQUA_03360).
  GTP => Guanosine 3'-diphosphate 5'-triphosphate. ATP + GTP <=> AMP + Guanosine 3'-diphosphate 5'-triphosphate (R00429, EC 2.7.6.5). Catalysed by GTP diphosphokinase / guanosine-3',5'-bis(diphosphate) 3'-diphosphatase: relA (CAQUA_05175).
  Guanosine 3'-diphosphate 5'-triphosphate <=> Guanosine 3',5'-bis(diphosphate). Guanosine 3'-diphosphate 5'-triphosphate + H2O <=> Guanosine 3',5'-bis(diphosphate) + Orthophosphate (R03409, EC 3.6.1.11, 3.6.1.40). Catalysed by exopolyphosphatase / guanosine-5'-triphosphate,3'-diphosphate pyrophosphatase: ppx (CAQUA_01280), gppA (CAQUA_03440).
  Guanosine 3',5'-bis(diphosphate) <=> GDP. Guanosine 3',5'-bis(diphosphate) + H2O <=> GDP + Diphosphate (R00336, EC 3.1.7.2). Catalysed by GTP diphosphokinase / guanosine-3',5'-bis(diphosphate) 3'-diphosphatase: relA.
  GTP => 3',5'-Cyclic GMP. GTP <=> 3',5'-Cyclic GMP + Diphosphate (R00434, EC 4.6.1.1). Catalysed by adenylate cyclase: cyaB.
  IDP <=> ITP. ATP + IDP <=> ADP + ITP (R00722, EC 2.7.4.6). Catalysed by nucleoside-diphosphate kinase: ndk.
  ITP => IMP. ITP + H2O <=> IMP + Diphosphate (R00720, EC 3.6.1.66). Catalysed by XTP/dITP diphosphohydrolase: rdgB.
  alpha-D-Ribose 1-phosphate <=> D-Ribose 5-phosphate (R01057, EC 5.4.2.2). Catalysed by phosphoglucomutase: pgm (CAQUA_02390).
  XTP => Xanthosine 5'-phosphate. XTP + H2O <=> Xanthosine 5'-phosphate + Diphosphate (R02720, EC 3.6.1.66). Catalysed by XTP/dITP diphosphohydrolase: rdgB.
  dIDP <=> dITP. ATP + dIDP <=> ADP + dITP (R03530, EC 2.7.4.6). Catalysed by nucleoside-diphosphate kinase: ndk.
  dITP => 2'-Deoxyinosine 5'-phosphate. dITP + H2O <=> 2'-Deoxyinosine 5'-phosphate + Diphosphate (R03531, EC 3.6.1.66). Catalysed by XTP/dITP diphosphohydrolase: rdgB.
  Sulfate => Adenylyl sulfate. ATP + Sulfate <=> Diphosphate + Adenylyl sulfate (R00529, EC 2.7.7.4). Catalysed by sulfate adenylyltransferase subunit 1: cysNC (CAQUA_10465); sulfate adenylyltransferase subunit 2: cysD (CAQUA_10470).
  Adenylyl sulfate => P1,P4-Bis(5'-adenosyl)tetraphosphate. Adenylyl sulfate + ATP <=> Sulfate + P1,P4-Bis(5'-adenosyl)tetraphosphate (R01618, EC 2.7.7.53). Catalysed by ATP adenylyltransferase: CAQUA_05105.

Modules complete in this genome
  De novo purine biosynthesis, PRPP + glutamine => IMP (M00048)
  Adenine ribonucleotide biosynthesis, IMP => ADP,ATP (M00049)
  Guanine ribonucleotide biosynthesis, IMP => GDP,GTP (M00050)
  Deoxyribonucleotide biosynthesis, ADP/GDP/CDP/UDP => dATP/dGTP/dCTP/dUTP (M00053)
  PRPP biosynthesis, ribose-5P => PRPP (M00005)
